XMP biosynthesis via salvage pathway in Petrocella atlantisensis

Class: Purine metabolism. Proteins placed by automatic annotation (unreviewed entries).

Sub-pathway: XMP from xanthine
Step 1 of 1: xanthine phosphoribosyltransferase (EC 2.4.2.22). Genes: xpt (PATL70BA_3178, A0A3P7P6D4)
  XMP + diphosphate = xanthine + 5-phospho-alpha-D-ribose 1-diphosphate [RHEA:10800]
